Penicillin and cephalosporin biosynthesis in Nocardia blacklockiae
Subsystem of 480036.3 (emmamglass/ProbioticsAndWomensHealth), a genome-scale metabolic model of Nocardia blacklockiae. It holds 4 reactions and 7 genes.
The model file names no subsystems; reactions are grouped by the subsystem or pathway that their identifiers have in BiGG, VMH, KEGG or MetaCyc, so a group may be only a fragment of its pathway.
Gene identifiers with a prefix, such as sct:SCAT_5684, appear to be sequence matches in KEGG and can belong to other species.

reaction | equation | compartment | EC | gene rule | PMID
N-(5-Amino-5-Carboxypentanoyl)-L-Cysteinyl-D-Valine Synthase | L-Cysteine + L-Valine + L-2-Aminoadipate + H2O + 3 ATP -> 3 AMP + ACV + 3 PPi + 6 H+ | cytosol | 6.3.2.26 | sct:SCAT_5684 or amyy:YIM_39185 or psuu:Psuf_059700 or aab:A4R43_03220 | -
rxn03327 | O2 + ACV -> Isopenicillin N + 2 H2O | cytosol | 1.21.3.1 | sct:SCAT_5683 | -
Cephalosporin-C acetylhdrolase | Cephalosporin C + H2O <-> Deacetylcephalosporin C + Acetate + H+ | cytosol | 3.1.1.41 | sma:SAVERM_1457 | -
cephalosporin C:oxygen oxidoreductase (deaminating) | H2O + O2 + Cephalosporin C -> 7-(5-Carboxyl-5-oxopentanyl)aminocephalosporinate + NH3 + H2O2 | cytosol | 1.4.3.3 | nah:F5544_20745 | -